7-cyano-7-deazaguanine biosynthesis in Desulfobaculum xiamenense

Class: Purine metabolism. Proteins placed by automatic annotation (unreviewed entries).

Member: 6-carboxytetrahydropterin synthase (EC 4.1.2.50). Genes: GGQ74_002121 (A0A846QJQ1)
  7,8-dihydroneopterin 3'-triphosphate + H2O = 6-carboxy-5,6,7,8-tetrahydropterin + triphosphate + acetaldehyde + 2 H(+) [RHEA:27966]
